Pentose phosphate pathway in Gillisia mitskevichiae

Class: Carbohydrate degradation. Proteins placed by automatic annotation (unreviewed entries).

Sub-pathway: D-glyceraldehyde 3-phosphate and beta-D-fructose 6-phosphate from D-ribose 5-phosphate and D-xylulose 5-phosphate (non-oxidative stage)
Step 2 of 3: transaldolase (EC 2.2.1.2). Genes: tal (BC962_1874, A0A495PSV9)
  D-sedoheptulose 7-phosphate + D-glyceraldehyde 3-phosphate = D-erythrose 4-phosphate + beta-D-fructose 6-phosphate [RHEA:17053]
